A KEGG organism pathway
Organism: Candida albicans (Eukaryotes > Fungi > Ascomycetes > Pichiomycetes)
Genes are placed on KEGG's reference pathway by orthology. The organism may not use every step.

[Interactions and regulation (reference wiring, genes placed by orthology)]
YPT52 binds VPS34.
The complex of DYN1/CaO19.7632 + YPT7/YPT72 binds the complex of TUB1 + TUB2.
TUB1 binds TUB2.

[Genes]
UFE1 (CAALFM_C704270CA): Ufe1p [K08492]
SEC22 (CAALFM_CR03970CA): SNAP receptor [K08517]
CaO19.5533 (CAALFM_C602630CA): guanine nucleotide exchange factor [K20131]
YPT52 (CAALFM_C114100WA): Rab family GTPase [K07888, K07889]
VPS34 (CAALFM_C106680WA): phosphatidylinositol 3-kinase [K00914; EC 2.7.1.137]
VPS27 (CAALFM_C100750CA): ESCRT-0 subunit protein [K12182]
TFP1 (CAALFM_C301630WA): H(+)-transporting V1 sector ATPase subunit A [K02145; EC 7.1.2.2]
VMA2 (CAALFM_CR05780WA): H(+)-transporting V1 sector ATPase subunit B [K02147]
VMA5 (CAALFM_C208190WA): H(+)-transporting V1 sector ATPase subunit C [K02148]
VMA8 (CAALFM_C406400CA): H(+)-transporting V1 sector ATPase subunit D [K02149]
VMA4 (CAALFM_CR01970CA): H(+)-transporting V1 sector ATPase subunit E [K02150]
VMA7 (CAALFM_C204150CA): H(+)-transporting V1 sector ATPase subunit F [K02151]
VMA10 (CAALFM_C207590WA): H(+)-transporting V1 sector ATPase subunit G [K02152]
CAALFM_C110750CA: H(+)-transporting V0 sector ATPase subunit e [K02153]
VPH1 (CAALFM_C405240CA): H(+)-transporting V0 sector ATPase subunit a [K02154]
STV1 (CAALFM_C600300CA): Stv1p [K02154]
CaO19.364 (CAALFM_C400020WA): H(+)-transporting V0 sector ATPase subunit d [K02146]
VMA13 (CAALFM_CR05080WA): H(+)-transporting V1 sector ATPase subunit H [K02144]
CUP5 (CAALFM_C304390WA): H(+)-transporting V0 sector ATPase subunit c [K02155]
VMA11 (CAALFM_C701820CA): H(+)-transporting V0 sector ATPase subunit c' [K02155]
CaO19.4954 (CAALFM_C113280CA): H(+)-transporting V0 sector ATPase subunit c'' [K03661]
CaO19.479 (CAALFM_CR03960CA): hypothetical protein [K20195]
CaO19.5726 (CAALFM_C603580WA): hypothetical protein [K21156]
YPT7 (CAALFM_C102870WA): Ypt7p [K07897; EC 3.6.5.2]
YPT72 (CAALFM_C206910WA): Rab family GTPase [K07897; EC 3.6.5.2]
DYN1 (CAALFM_C305210CA): dynein heavy chain [K10413]
CaO19.7632 (CAALFM_CR10530WA): hypothetical protein [K10415]
CAALFM_C201440CA: dynein light chain [K10418]
NIP100 (CAALFM_CR04030WA): Nip100p [K04648]
CaO19.7595 (CAALFM_CR10190CA): hypothetical protein [K10426]
CaO19.1391 (CAALFM_C209630CA): hypothetical protein [K10427]
ARP1 (CAALFM_C503380WA): actin-related protein 1 [K16575]
TUB1 (CAALFM_CR09120CA): alpha-tubulin [K07374]
TUB2 (CAALFM_C100710CA): beta-tubulin [K07375]
CaO19.1567 (CAALFM_C202440WA): hypothetical protein [K20183]
VPS11 (CAALFM_C405910CA): tethering complex subunit [K20179]
VPS41 (CAALFM_C109920WA): Vps41p [K20184]
VPS16 (CAALFM_C104540CA): tethering complex subunit [K20180]
CaO19.5543 (CAALFM_C602720CA): hypothetical protein [K20181]
PEP3 (CAALFM_C603020WA): tethering complex subunit [K20181]
CaO19.5718 (CAALFM_C603520CA): hypothetical protein [K20181]
VPS33 (CAALFM_C205940CA): tethering complex ATP-binding subunit [K20182]
FAB1 (CAALFM_C201990CA): 1-phosphatidylinositol-3-phosphate 5-kinase [K00921; EC 2.7.1.150]
CaO19.758 (CAALFM_C104840CA): hypothetical protein [K10089]
SSH1 (CAALFM_C105530CA): Ssh1p [K10956]
SEC61 (CAALFM_C307810CA): translocon subunit [K10956]
CAALFM_CR01490CA: Arf family guanine nucleotide exchange factor [K09481]
CAALFM_C306750WA: translocon subunit [K07342]
CaO19.5300 (CAALFM_C404090CA): calnexin [K08054]
RAC1 (CAALFM_C106730WA): Rho family GTPase [K04392]
CaO19.2733 (CAALFM_C402670WA): beclin 1 [K08334]
VPS15 (CAALFM_C601190CA): ubiquitin-binding serine/threonine protein kinase [K08333; EC 2.7.11.1]
AUT7 (CAALFM_C105700WA): ubiquitin-like protein [K08341]
CaO19.2401 (CAALFM_CR03220CA): cysteine protease [K08342; EC 3.4.22.-]
CaO19.3677 (CAALFM_C102200CA): hypothetical protein [K08339]
CaO19.5033 (CAALFM_C113950CA): hypothetical protein [K08336]
APG7 (CAALFM_CR06730WA): Apg7p [K08337]
CaO19.6020 (CAALFM_C100860WA): hypothetical protein [K08343]
CaO19.2089 (CAALFM_C200420WA): hypothetical protein [K08515]
CaO19.4736 (CAALFM_C108780WA): alkaline phosphatase [K01077; EC 3.1.3.1]
PHO8 (CAALFM_C110430WA): Pho8p [K01077; EC 3.1.3.1]

[Compounds on the reference map, across all species]
1-Phosphatidyl-1D-myo-inositol 3-phosphate

This pathway is Phagosome - Candida albicans.
KEGG pathway cal04145
Class: Cellular Processes > Transport and catabolism

Phagocytosis is the process of taking in relatively large particles by a cell, and is a central mechanism in the tissue remodeling, inflammation, and defense against infectious agents. A phagosome is formed when the specific receptors on the phagocyte surface recognize ligands on the particle surface. After formation, nascent phagosomes progressively acquire digestive characteristics. This maturation of phagosomes involves regulated interaction with the other membrane organelles, including recycling endosomes, late endosomes and lysosomes. The fusion of phagosomes and lysosomes releases toxic products that kill most bacteria and degrade them into fragments. However, some bacteria have strategies to escape the bactericidal mechanisms associated with phagocytosis and survive within host phagocytes.

[Related pathways]
Endocytosis

[References]
Stuart LM and Ezekowitz RA. Phagocytosis: elegant complexity. Immunity 22:539-50 (2005) doi:10.1016/j.immuni.2005.05.002
Tjelle TE et al. Phagosome dynamics and function.
Dupuy AG and Caron E. Integrin-dependent phagocytosis: spreading from microadhesion to new concepts. J Cell Sci 121:1773-83 (2008) doi:10.1242/jcs.018036
Brumell JH and Grinstein S. Salmonella redirects phagosomal maturation. Curr Opin Microbiol 7:78-84 (2004) doi:10.1016/j.mib.2003.12.005
Huynh KK et al. LAMP proteins are required for fusion of lysosomes with phagosomes. EMBO J 26:313-24 (2007) doi:10.1038/sj.emboj.7601511
Luzio JP et al. Lysosomes: fusion and function. Nat Rev Mol Cell Biol 8:622-32 (2007) doi:10.1038/nrm2217
Sumimoto H. Structure, regulation and evolution of Nox-family NADPH oxidases that produce reactive oxygen species. FEBS J 275:3249-77 (2008) doi:10.1111/j.1742-4658.2008.06488.x
